Organism: Salix dunnii. Proteins placed by automatic annotation (unreviewed entries).

Member: 24-methylenesterol C-methyltransferase (EC 2.1.1.143). Genes: SADUNF_Sadunf05G0186600 (A0A835KDU3), SADUNF_Sadunf02G0013600 (A0A835TF02)
  24-methylidenelophenol + S-adenosyl-L-methionine = (Z)-24-ethylidenelophenol + S-adenosyl-L-homocysteine + H(+) [RHEA:21044]
Other members. Genes: SADUNF_Sadunf16G0151100 (A0A835J6X7), SADUNF_Sadunf09G0045500 (A0A835JU32)

Pathway: sterol biosynthesis (steroid biosynthesis) in Salix dunnii.
